A KEGG organism pathway
Organism: Flavobacterium arcticum (Prokaryotes > Bacteria > Bacteroidota > Flavobacterium)
Genes are placed on KEGG's reference pathway by orthology. The organism may not use every step.

Reaction sequence 1:
1. 5-Phospho-alpha-D-ribose 1-diphosphate + L-Glutamine => 5-Phosphoribosylamine. 5-Phosphoribosylamine + Diphosphate + L-Glutamate <=> L-Glutamine + 5-Phospho-alpha-D-ribose 1-diphosphate + H2O (R01072, EC 2.4.2.14). Catalysed by amidophosphoribosyltransferase: DVK85_07005.
2. 5-Phosphoribosylamine => 5'-Phosphoribosylglycinamide. ATP + 5-Phosphoribosylamine + Glycine <=> ADP + Orthophosphate + 5'-Phosphoribosylglycinamide (R04144, EC 6.3.4.13). Catalysed by phosphoribosylamine---glycine ligase: DVK85_05410.
3. 5'-Phosphoribosylglycinamide => 5'-Phosphoribosyl-N-formylglycinamide. 10-Formyltetrahydrofolate + 5'-Phosphoribosylglycinamide <=> Tetrahydrofolate + 5'-Phosphoribosyl-N-formylglycinamide (R04325, EC 2.1.2.2). Catalysed by phosphoribosylglycinamide formyltransferase 1: DVK85_06965. Alternatively: Formate + ATP + 5'-Phosphoribosylglycinamide <=> ADP + Orthophosphate + 5'-Phosphoribosyl-N-formylglycinamide (R06974, EC 6.3.1.21). Catalysed by phosphoribosylglycinamide formyltransferase 2: DVK85_08100.
4. 5'-Phosphoribosyl-N-formylglycinamide => 2-(Formamido)-N1-(5'-phosphoribosyl)acetamidine. ATP + 5'-Phosphoribosyl-N-formylglycinamide + L-Glutamine + H2O <=> ADP + Orthophosphate + 2-(Formamido)-N1-(5'-phosphoribosyl)acetamidine + L-Glutamate (R04463, EC 6.3.5.3). Catalysed by phosphoribosylformylglycinamidine synthase: DVK85_12680.
5. 2-(Formamido)-N1-(5'-phosphoribosyl)acetamidine => Aminoimidazole ribotide. ATP + 2-(Formamido)-N1-(5'-phosphoribosyl)acetamidine <=> ADP + Orthophosphate + Aminoimidazole ribotide (R04208, EC 6.3.3.1). Catalysed by phosphoribosylformylglycinamidine cyclo-ligase: DVK85_12945.
6. Aminoimidazole ribotide => 5-Carboxyamino-1-(5-phospho-D-ribosyl)imidazole. ATP + Aminoimidazole ribotide + HCO3- <=> ADP + Orthophosphate + 5-Carboxyamino-1-(5-phospho-D-ribosyl)imidazole (R07404, EC 6.3.4.18). Catalysed by 5-(carboxyamino)imidazole ribonucleotide synthase: DVK85_02920.
7. 5-Carboxyamino-1-(5-phospho-D-ribosyl)imidazole <=> 1-(5-Phospho-D-ribosyl)-5-amino-4-imidazolecarboxylate (R07405, EC 5.4.99.18). Catalysed by 5-(carboxyamino)imidazole ribonucleotide mutase: purE (DVK85_02925).
8. 1-(5-Phospho-D-ribosyl)-5-amino-4-imidazolecarboxylate <=> 1-(5'-Phosphoribosyl)-5-amino-4-(N-succinocarboxamide)-imidazole. ATP + 1-(5-Phospho-D-ribosyl)-5-amino-4-imidazolecarboxylate + L-Aspartate <=> ADP + Orthophosphate + 1-(5'-Phosphoribosyl)-5-amino-4-(N-succinocarboxamide)-imidazole (R04591, EC 6.3.2.6). Catalysed by phosphoribosylaminoimidazole-succinocarboxamide synthase: DVK85_09285.
9. 1-(5'-Phosphoribosyl)-5-amino-4-(N-succinocarboxamide)-imidazole <=> 1-(5'-Phosphoribosyl)-5-amino-4-imidazolecarboxamide. 1-(5'-Phosphoribosyl)-5-amino-4-(N-succinocarboxamide)-imidazole <=> Fumarate + 1-(5'-Phosphoribosyl)-5-amino-4-imidazolecarboxamide (R04559, EC 4.3.2.2). Catalysed by adenylosuccinate lyase: DVK85_10520.
10. 1-(5'-Phosphoribosyl)-5-amino-4-imidazolecarboxamide => 1-(5'-Phosphoribosyl)-5-formamido-4-imidazolecarboxamide. 10-Formyltetrahydrofolate + 1-(5'-Phosphoribosyl)-5-amino-4-imidazolecarboxamide <=> Tetrahydrofolate + 1-(5'-Phosphoribosyl)-5-formamido-4-imidazolecarboxamide (R04560, EC 2.1.2.3). Catalysed by phosphoribosylaminoimidazolecarboxamide formyltransferase / IMP cyclohydrolase: DVK85_03470.
11. 1-(5'-Phosphoribosyl)-5-formamido-4-imidazolecarboxamide <=> IMP. IMP + H2O <=> 1-(5'-Phosphoribosyl)-5-formamido-4-imidazolecarboxamide (R01127, EC 3.5.4.10). Catalysed by phosphoribosylaminoimidazolecarboxamide formyltransferase / IMP cyclohydrolase: DVK85_03470.

Reaction sequence 2:
1. IMP => Xanthosine 5'-phosphate. IMP + NAD+ + H2O <=> Xanthosine 5'-phosphate + NADH + H+ (R01130, EC 1.1.1.205). Catalysed by IMP dehydrogenase: DVK85_10535.
2. Xanthosine 5'-phosphate => GMP. ATP + Xanthosine 5'-phosphate + Ammonia <=> AMP + Diphosphate + GMP (R01230, EC 6.3.5.2). Catalysed by GMP synthase (glutamine-hydrolysing): DVK85_12895. Alternatively: ATP + Xanthosine 5'-phosphate + L-Glutamine + H2O <=> AMP + Diphosphate + GMP + L-Glutamate (R01231, EC 6.3.5.2). Catalysed by GMP synthase (glutamine-hydrolysing): DVK85_12895.
3. GMP <=> GDP. ATP + GMP <=> ADP + GDP (R00332, EC 2.7.4.8). Catalysed by guanylate kinase: DVK85_06545.
4. GDP <=> GTP. ATP + GDP <=> ADP + GTP (R00330, EC 2.7.4.6). Catalysed by nucleoside-diphosphate kinase: DVK85_00155.

Reaction sequence 3:
1. ADP => dADP. dADP + Thioredoxin disulfide + H2O <=> Thioredoxin + ADP (R02017, EC 1.17.4.1). Catalysed by ribonucleoside-diphosphate reductase alpha chain: DVK85_07440; ribonucleoside-diphosphate reductase beta chain: DVK85_07435.
2. dADP <=> dATP. ATP + dADP <=> ADP + dATP (R01137, EC 2.7.4.6). Catalysed by nucleoside-diphosphate kinase: DVK85_00155.
3. New starting compound: GDP => dGDP. dGDP + Thioredoxin disulfide + H2O <=> GDP + Thioredoxin (R02019, EC 1.17.4.1). Catalysed by ribonucleoside-diphosphate reductase alpha chain: DVK85_07440; ribonucleoside-diphosphate reductase beta chain: DVK85_07435.
4. dGDP <=> dGTP. ATP + dGDP <=> ADP + dGTP (R01857, EC 2.7.4.6). Catalysed by nucleoside-diphosphate kinase: DVK85_00155.
5. New starting compound: CDP => dCDP. dCDP + Thioredoxin disulfide + H2O <=> Thioredoxin + CDP (R02024, EC 1.17.4.1). Catalysed by ribonucleoside-diphosphate reductase alpha chain: DVK85_07440; ribonucleoside-diphosphate reductase beta chain: DVK85_07435.
6. dCDP => dCTP. ATP + dCDP <=> ADP + dCTP (R02326, EC 2.7.4.6). Catalysed by nucleoside-diphosphate kinase: DVK85_00155.
7. New starting compound: UDP => dUDP. dUDP + Thioredoxin disulfide + H2O <=> Thioredoxin + UDP (R02018, EC 1.17.4.1). Catalysed by ribonucleoside-diphosphate reductase alpha chain: DVK85_07440; ribonucleoside-diphosphate reductase beta chain: DVK85_07435.
8. dUDP => dUTP. ATP + dUDP <=> ADP + dUTP (R02331, EC 2.7.4.6). Catalysed by nucleoside-diphosphate kinase: DVK85_00155.

Reaction sequence 4 (genes listed for only part of it):
1. IMP => N6-(1,2-Dicarboxyethyl)-AMP. GTP + IMP + L-Aspartate <=> GDP + Orthophosphate + N6-(1,2-Dicarboxyethyl)-AMP (R01135, EC 6.3.4.4). Catalysed by adenylosuccinate synthase: DVK85_12280.
2. N6-(1,2-Dicarboxyethyl)-AMP => AMP. N6-(1,2-Dicarboxyethyl)-AMP <=> Fumarate + AMP (R01083, EC 4.3.2.2). Catalysed by adenylosuccinate lyase: DVK85_10520.
3. AMP <=> ADP. Reaction R00127 or R00333. No gene is listed for this step.
4. ADP <=> ATP. ATP + NDP <=> ADP + Nucleoside triphosphate (R00331, EC 2.7.4.6). Catalysed by nucleoside-diphosphate kinase: DVK85_00155.

Reaction sequence 5 (genes listed for only part of it):
1. GMP => Guanosine. GMP + H2O <=> Guanosine + Orthophosphate (R01227, EC 3.1.3.5). Catalysed by 5'-nucleotidase: DVK85_08805; 5'/3'-nucleotidase: DVK85_03515.
2. Guanosine <=> Guanine. Guanosine + Orthophosphate <=> Guanine + alpha-D-Ribose 1-phosphate (R02147, EC 2.4.2.1). Catalysed by purine-nucleoside phosphorylase: DVK85_00115.
3. Guanine => Xanthine. Reaction R01676. No gene is listed for this step.
4. Xanthine => Urate. Reaction R02103 or R02107. No gene is listed for this step.

Further reactions:
  IMP => Inosine. IMP + H2O <=> Inosine + Orthophosphate (R01126, EC 3.1.3.5). Catalysed by 5'-nucleotidase: DVK85_08805; 5'/3'-nucleotidase: DVK85_03515.
  AMP => Adenosine. AMP + H2O <=> Adenosine + Orthophosphate (R00183, EC 3.1.3.5). Catalysed by 5'-nucleotidase: DVK85_08805; 5'/3'-nucleotidase: DVK85_03515.
  Inosine <=> Hypoxanthine. Inosine + Orthophosphate <=> Hypoxanthine + alpha-D-Ribose 1-phosphate (R01863, EC 2.4.2.1). Catalysed by purine-nucleoside phosphorylase: DVK85_00115.
  D-Ribose 5-phosphate => 5-Phospho-alpha-D-ribose 1-diphosphate. ATP + D-Ribose 5-phosphate <=> AMP + 5-Phospho-alpha-D-ribose 1-diphosphate (R01049, EC 2.7.6.1). Catalysed by ribose-phosphate pyrophosphokinase: DVK85_04725.
  1-(5'-Phosphoribosyl)-5-amino-4-imidazolecarboxamide <=> 5-Amino-4-imidazolecarboxyamide. 1-(5'-Phosphoribosyl)-5-amino-4-imidazolecarboxamide + Diphosphate <=> 5-Amino-4-imidazolecarboxyamide + 5-Phospho-alpha-D-ribose 1-diphosphate (R04378, EC 2.4.2.7). Catalysed by adenine phosphoribosyltransferase: DVK85_10065.
  Adenine <=> Deoxyadenosine. Deoxyadenosine + Orthophosphate <=> Adenine + 2-Deoxy-D-ribose 1-phosphate (R02557, EC 2.4.2.1). Catalysed by purine-nucleoside phosphorylase: DVK85_00115.
  Deoxyadenosine => dAMP. ATP + Deoxyadenosine <=> ADP + dAMP (R02089, EC 2.7.1.76). Catalysed by deoxyadenosine/deoxycytidine kinase: DVK85_03350.
  dAMP <=> Deoxyadenosine. dAMP + H2O <=> Deoxyadenosine + Orthophosphate (R02088, EC 3.1.3.5). Catalysed by 5'-nucleotidase: DVK85_08805; 5'/3'-nucleotidase: DVK85_03515.
  Deoxyinosine <=> Hypoxanthine. Deoxyinosine + Orthophosphate <=> Hypoxanthine + 2-Deoxy-D-ribose 1-phosphate (R02748, EC 2.4.2.1). Catalysed by purine-nucleoside phosphorylase: DVK85_00115.
  AMP <=> Adenine. AMP + Diphosphate <=> Adenine + 5-Phospho-alpha-D-ribose 1-diphosphate (R00190, EC 2.4.2.7). Catalysed by adenine phosphoribosyltransferase: DVK85_10065.
  Adenosine <=> Adenine. Adenosine + Orthophosphate <=> Adenine + alpha-D-Ribose 1-phosphate (R01561, EC 2.4.2.1). Catalysed by purine-nucleoside phosphorylase: DVK85_00115.
  Xanthosine 5'-phosphate => Xanthosine. Xanthosine 5'-phosphate + H2O <=> Xanthosine + Orthophosphate (R02719, EC 3.1.3.5). Catalysed by 5'-nucleotidase: DVK85_08805; 5'/3'-nucleotidase: DVK85_03515.
  Xanthosine <=> Xanthine. Xanthosine + Orthophosphate <=> Xanthine + alpha-D-Ribose 1-phosphate (R02297, EC 2.4.2.1). Catalysed by purine-nucleoside phosphorylase: DVK85_00115.
  ATP => 3',5'-Cyclic AMP. ATP <=> 3',5'-Cyclic AMP + Diphosphate (R00089, EC 4.6.1.1). Catalysed by adenylate cyclase: DVK85_06880.
  dGTP => dGMP. dGTP + H2O <=> dGMP + Diphosphate (R01855, EC 3.6.1.-). Catalysed by XTP/dITP diphosphohydrolase: DVK85_10490.
  dGMP <=> Deoxyguanosine. dGMP + H2O <=> Deoxyguanosine + Orthophosphate (R01968, EC 3.1.3.5). Catalysed by 5'-nucleotidase: DVK85_08805; 5'/3'-nucleotidase: DVK85_03515.
  dGMP <=> dGDP. ATP + dGMP <=> ADP + dGDP (R02090, EC 2.7.4.8). Catalysed by guanylate kinase: DVK85_06545.
  N6-Succino-2-amino-2'-deoxyadenylate => dZMP. N6-Succino-2-amino-2'-deoxyadenylate <=> dZMP + Fumarate (R12851, EC 4.3.2.2). Catalysed by adenylosuccinate lyase: DVK85_10520.
  dZMP => dZDP. dZMP + ATP <=> dZDP + ADP (R12852, EC 2.7.4.8). Catalysed by guanylate kinase: DVK85_06545.
  dZDP => dZTP. dZDP + ATP <=> dZTP + ADP (R12853, EC 2.7.4.6). Catalysed by nucleoside-diphosphate kinase: DVK85_00155.
  Deoxyguanosine <=> Guanine. Deoxyguanosine + Orthophosphate <=> Guanine + 2-Deoxy-D-ribose 1-phosphate (R01969, EC 2.4.2.1). Catalysed by purine-nucleoside phosphorylase: DVK85_00115.
  dGTP => Deoxyguanosine. dGTP + H2O <=> Deoxyguanosine + Triphosphate (R01856, EC 3.1.5.1). Catalysed by dGTPase: DVK85_07455.
  GTP => Guanosine 3'-diphosphate 5'-triphosphate. ATP + GTP <=> AMP + Guanosine 3'-diphosphate 5'-triphosphate (R00429, EC 2.7.6.5). Catalysed by GTP diphosphokinase / guanosine-3',5'-bis(diphosphate) 3'-diphosphatase: DVK85_12265; GTP pyrophosphokinase: DVK85_13020.
  Guanosine 3'-diphosphate 5'-triphosphate <=> Guanosine 3',5'-bis(diphosphate). Guanosine 3'-diphosphate 5'-triphosphate + H2O <=> Guanosine 3',5'-bis(diphosphate) + Orthophosphate (R03409, EC 3.6.1.11, 3.6.1.40). Catalysed by exopolyphosphatase / guanosine-5'-triphosphate,3'-diphosphate pyrophosphatase: DVK85_09440.
  Guanosine 3',5'-bis(diphosphate) <=> GDP. Guanosine 3',5'-bis(diphosphate) + H2O <=> GDP + Diphosphate (R00336, EC 3.1.7.2). Catalysed by GTP diphosphokinase / guanosine-3',5'-bis(diphosphate) 3'-diphosphatase: DVK85_12265.
  GTP => 3',5'-Cyclic GMP. GTP <=> 3',5'-Cyclic GMP + Diphosphate (R00434, EC 4.6.1.1). Catalysed by adenylate cyclase: DVK85_06880.
  IDP <=> ITP. ATP + IDP <=> ADP + ITP (R00722, EC 2.7.4.6). Catalysed by nucleoside-diphosphate kinase: DVK85_00155.
  ITP => IMP. ITP + H2O <=> IMP + Diphosphate (R00720, EC 3.6.1.66). Catalysed by XTP/dITP diphosphohydrolase: DVK85_10490.
  alpha-D-Ribose 1-phosphate <=> D-Ribose 5-phosphate (R01057, EC 5.4.2.2). Catalysed by phosphoglucomutase: DVK85_13225.
  XTP => Xanthosine 5'-phosphate. XTP + H2O <=> Xanthosine 5'-phosphate + Diphosphate (R02720, EC 3.6.1.66). Catalysed by XTP/dITP diphosphohydrolase: DVK85_10490.
  dIDP <=> dITP. ATP + dIDP <=> ADP + dITP (R03530, EC 2.7.4.6). Catalysed by nucleoside-diphosphate kinase: DVK85_00155.
  dITP => 2'-Deoxyinosine 5'-phosphate. dITP + H2O <=> 2'-Deoxyinosine 5'-phosphate + Diphosphate (R03531, EC 3.6.1.66). Catalysed by XTP/dITP diphosphohydrolase: DVK85_10490.
  3'-AMP => Adenosine. 3'-AMP + H2O <=> Adenosine + Orthophosphate (R01562, EC 3.1.3.6). Catalysed by 5'/3'-nucleotidase: DVK85_03515.
  Guanosine 3'-phosphate => Guanosine. Guanosine 3'-phosphate + H2O <=> Guanosine + Orthophosphate (R02148, EC 3.1.3.6). Catalysed by 5'/3'-nucleotidase: DVK85_03515.
  Sulfate => Adenylyl sulfate. ATP + Sulfate <=> Diphosphate + Adenylyl sulfate (R00529, EC 2.7.7.4). Catalysed by sulfate adenylyltransferase subunit 1: DVK85_02535; sulfate adenylyltransferase subunit 2: DVK85_02540.
  Adenylyl sulfate => 3'-Phosphoadenylyl sulfate. ATP + Adenylyl sulfate <=> ADP + 3'-Phosphoadenylyl sulfate (R00509, EC 2.7.1.25). Catalysed by adenylylsulfate kinase: cysC (DVK85_02545).

The pathway described above: Purine metabolism - Flavobacterium arcticum
KEGG pathway fat00230
Class: Metabolism > Nucleotide metabolism

Modules complete in this genome:
  De novo purine biosynthesis, PRPP + glutamine => IMP (M00048)
  Guanine ribonucleotide biosynthesis, IMP => GDP,GTP (M00050)
  Deoxyribonucleotide biosynthesis, ADP/GDP/CDP/UDP => dATP/dGTP/dCTP/dUTP (M00053)
  PRPP biosynthesis, ribose-5P => PRPP (M00005)
